A KEGG organism pathway
Organism: Dyella thiooxydans (Prokaryotes > Bacteria > other Gammaproteobacteria > Dyella)
The steps and any description are KEGG's general ones. This genome's genes are matched to them by orthology.

Reaction sequence 1 (genes listed for only part of it)
(1) D-Erythrose 4-phosphate <=> 4-Phospho-D-erythronate. Reaction R01825. No gene is listed for this step.
(2) 4-Phospho-D-erythronate <=> 2-Oxo-3-hydroxy-4-phosphobutanoate. 4-Phospho-D-erythronate + NAD+ <=> 2-Oxo-3-hydroxy-4-phosphobutanoate + NADH + H+ (R04210, EC 1.1.1.290). Catalysed by erythronate-4-phosphate dehydrogenase: ATSB10_27970.
(3) 2-Oxo-3-hydroxy-4-phosphobutanoate <=> O-Phospho-4-hydroxy-L-threonine. O-Phospho-4-hydroxy-L-threonine + 2-Oxoglutarate <=> 2-Oxo-3-hydroxy-4-phosphobutanoate + L-Glutamate (R05085, EC 2.6.1.52). Catalysed by phosphoserine aminotransferase: ATSB10_06610.
(4) O-Phospho-4-hydroxy-L-threonine => 2-Amino-3-oxo-4-phosphonooxybutyrate. O-Phospho-4-hydroxy-L-threonine + NAD+ <=> 2-Amino-3-oxo-4-phosphonooxybutyrate + NADH + H+ (R05681, EC 1.1.1.262). Catalysed by 4-hydroxythreonine-4-phosphate dehydrogenase: ATSB10_22820.
(5) 2-Amino-3-oxo-4-phosphonooxybutyrate => 3-Amino-2-oxopropyl phosphate. 2-Amino-3-oxo-4-phosphonooxybutyrate <=> 3-Amino-2-oxopropyl phosphate + CO2 (R07406, EC 1.1.1.262). Catalysed by 4-hydroxythreonine-4-phosphate dehydrogenase: ATSB10_22820.
(6) 3-Amino-2-oxopropyl phosphate => Pyridoxine phosphate. 3-Amino-2-oxopropyl phosphate + 1-Deoxy-D-xylulose 5-phosphate <=> Pyridoxine phosphate + Orthophosphate + 2 H2O (R05838, EC 2.6.99.2). Catalysed by pyridoxine 5-phosphate synthase: ATSB10_29390.
(7) Pyridoxine phosphate => Pyridoxal phosphate. Pyridoxine phosphate + Oxygen <=> Hydrogen peroxide + Pyridoxal phosphate (R00278, EC 1.4.3.5). Catalysed by pyridoxamine 5'-phosphate oxidase: ATSB10_37210.

Further reactions
- O-Phospho-4-hydroxy-L-threonine => 4-Hydroxy-L-threonine. O-Phospho-4-hydroxy-L-threonine + H2O <=> 4-Hydroxy-L-threonine + Orthophosphate (R05086, EC 4.2.3.1). Catalysed by threonine synthase: ATSB10_31260.
- Pyridoxine <=> Pyridoxal. Pyridoxine + NADP+ <=> Pyridoxal + NADPH + H+ (R01708, EC 1.1.1.65). Catalysed by pyridoxine 4-dehydrogenase: ATSB10_04390.
- Pyridoxine <=> Pyridoxal. Pyridoxine + Oxygen <=> Pyridoxal + Hydrogen peroxide (R01711, EC 1.4.3.5). Catalysed by pyridoxamine 5'-phosphate oxidase: ATSB10_37210.
- Pyridoxamine phosphate => Pyridoxal phosphate. Pyridoxamine phosphate + H2O + Oxygen <=> Pyridoxal phosphate + Ammonia + Hydrogen peroxide (R00277, EC 1.4.3.5). Catalysed by pyridoxamine 5'-phosphate oxidase: ATSB10_37210.
- Pyridoxamine <=> Pyridoxal. Pyridoxamine + H2O + Oxygen <=> Pyridoxal + Ammonia + Hydrogen peroxide (R01710, EC 1.4.3.5). Catalysed by pyridoxamine 5'-phosphate oxidase: ATSB10_37210.

Name of this pathway: Vitamin B6 metabolism - Dyella thiooxydans
KEGG pathway dtx00750
Class: Metabolism > Metabolism of cofactors and vitamins
